L-homocysteine biosynthesis in Corallococcus interemptor

Class: Amino-acid biosynthesis. Proteins placed by automatic annotation (unreviewed entries).

Sub-pathway: L-homocysteine from S-adenosyl-L-homocysteine
Step 1 of 1: adenosylhomocysteinase (EC 3.13.2.1). Genes: ahcY (D7X96_07870, A0A3A8R368)
  S-adenosyl-L-homocysteine + H2O = L-homocysteine + adenosine [RHEA:21708]
